Organism: Carnobacterium maltaromaticum LMA28. Proteins placed by automatic annotation (unreviewed entries).

Sub-pathway: (S)-tetrahydrodipicolinate from L-aspartate
Step 1 of 4: aspartate kinase (EC 2.7.2.4). Genes: yclM (BN424_680, K8E2F5), lysC (BN424_2403, K8EJ34)
  L-aspartate + ATP = 4-phospho-L-aspartate + ADP [RHEA:23776]
Step 2 of 4: aspartate-semialdehyde dehydrogenase (EC 1.2.1.11). Genes: asd (BN424_1414, K8E3U2)
  L-aspartate 4-semialdehyde + phosphate + NADP(+) = 4-phospho-L-aspartate + NADPH + H(+) [RHEA:24284]
Step 3 of 4: 4-hydroxy-tetrahydrodipicolinate synthase (EC 4.3.3.7). Genes: dapA (BN424_1415, K8E3I0)
  L-aspartate 4-semialdehyde + pyruvate = (2S,4S)-4-hydroxy-2,3,4,5-tetrahydrodipicolinate + H2O + H(+) [RHEA:34171]
Step 4 of 4: 4-hydroxy-tetrahydrodipicolinate reductase (EC 1.17.1.8). Genes: dapB (BN424_1546, K8E3P8)
  (S)-2,3,4,5-tetrahydrodipicolinate + NADP(+) + H2O = (2S,4S)-4-hydroxy-2,3,4,5-tetrahydrodipicolinate + NADPH + H(+) [RHEA:35331]
  (S)-2,3,4,5-tetrahydrodipicolinate + NAD(+) + H2O = (2S,4S)-4-hydroxy-2,3,4,5-tetrahydrodipicolinate + NADH + H(+) [RHEA:35323]

Sub-pathway: LL-2,6-diaminopimelate from (S)-tetrahydrodipicolinate (acetylase route)
Step 1 of 3: tetrahydrodipicolinate N-acetyltransferase (EC 2.3.1.89). Genes: dapD (BN424_2231, K8ESV5)
  (S)-2,3,4,5-tetrahydrodipicolinate + acetyl-CoA + H2O = L-2-acetamido-6-oxoheptanedioate + CoA [RHEA:13085]
Step 3 of 3: N-acetyldiaminopimelate deacetylase (EC 3.5.1.47). Genes: hipO (BN424_2230, K8E506)
  N-acetyl-(2S,6S)-2,6-diaminopimelate + H2O = (2S,6S)-2,6-diaminopimelate + acetate [RHEA:20405]

Sub-pathway: LL-2,6-diaminopimelate from (S)-tetrahydrodipicolinate (succinylase route)
Step 3 of 3: succinyl-diaminopimelate desuccinylase (EC 3.5.1.18). Genes: dapE (BN424_3161, K8ELJ0)
  N-succinyl-(2S,6S)-2,6-diaminopimelate + H2O = (2S,6S)-2,6-diaminopimelate + succinate [RHEA:22608]

Sub-pathway: DL-2,6-diaminopimelate from LL-2,6-diaminopimelate
Step 1 of 1: diaminopimelate epimerase (EC 5.1.1.7). Genes: dapF (BN424_1208, K8E3B2)
  (2S,6S)-2,6-diaminopimelate = meso-2,6-diaminopimelate [RHEA:15393]

Sub-pathway: L-lysine from DL-2,6-diaminopimelate
Step 1 of 1: diaminopimelate decarboxylase (EC 4.1.1.20). Genes: lysA (BN424_1526, K8E3S8)
  meso-2,6-diaminopimelate + H(+) = L-lysine + CO2 [RHEA:15101]

Pathway: L-lysine biosynthesis via DAP pathway (amino-acid biosynthesis) in Carnobacterium maltaromaticum LMA28.
